MapMan bin: Cellular respiration > oxidative phosphorylation > ATP synthase complex > assembly > chaperone (ATP10)
Species: Oropetium thomaeum
Database: MapMan bin assignment (PLAZA 5.0)
Identifier: 2.4.6.3.1
Parent bin: Cellular respiration > oxidative phosphorylation > ATP synthase complex > assembly

Genes assigned to this bin (1):
- Ot_Chr5_g03098
